5-methoxycarbonylmethyl-2-thiouridine-tRNA biosynthesis in Piromyces finnis

Class: tRNA modification. Proteins placed by automatic annotation (unreviewed entries).

Member: tRNA carboxymethyluridine synthase (EC 2.3.1.311). Genes: BCR36DRAFT_344428 (A0A1Y1VJ92)
  uridine(34) in tRNA + acetyl-CoA + S-adenosyl-L-methionine + H2O = 5-(carboxymethyl)uridine(34) in tRNA + 5'-deoxyadenosine + L-methionine + CoA + 2 H(+) [RHEA:61020]
Other members. Genes: BCR36DRAFT_584726 (A0A1Y1V5B3), BCR36DRAFT_330056 (A0A1Y1V5P6), BCR36DRAFT_412808 (A0A1Y1V7Z0), URM1 (BCR36DRAFT_582372, A0A1Y1VCZ4), BCR36DRAFT_112984 (A0A1Y1VK77), NCS2 (BCR36DRAFT_319678, A0A1Y1VKL3), BCR36DRAFT_316747 (A0A1Y1VMP0), NCS6 (BCR36DRAFT_341505, A0A1Y1VP27)
